Cell cycle organisation > organellar DNA replication > DNA recombination
Setaria italica, MapMan bin assignment (PLAZA 5.0)

Identifier: 13.5.7
Parent bin: Cell cycle organisation > organellar DNA replication
Child terms with annotated genes: Cell cycle organisation > organellar DNA replication > DNA recombination > recombination mediator (Whirly) (2); Cell cycle organisation > organellar DNA replication > DNA recombination > recombination mediator (RAD52) (3); Cell cycle organisation > organellar DNA replication > DNA recombination > Holliday junction resolvase (MOC1) (3)

Cell cycle organisation > organellar DNA replication > DNA recombination > recombination mediator (Whirly) (2):
Seita.1G081000, Seita.4G033800

Cell cycle organisation > organellar DNA replication > DNA recombination > recombination mediator (RAD52) (3):
- Seita.2G270700
- Seita.9G008700
- Seita.5G400300

Cell cycle organisation > organellar DNA replication > DNA recombination > Holliday junction resolvase (MOC1) (3):
- Seita.5G047100
- Seita.6G111500
- Seita.6G128500
